Pathway: Bacterial chemotaxis - Aromatoleum petrolei
KEGG pathway apet02030
Organism: Aromatoleum petrolei (Prokaryotes > Bacteria > Betaproteobacteria > Aromatoleum)
Projected from a reference pathway through KEGG orthologs, so not all of it need apply to this organism.
Class: Cellular Processes > Cell motility

Chemotaxis is the process by which cells sense chemical gradients in their environment and then move towards more favorable conditions. In chemotaxis, events at the receptors control autophosphorylation of the CheA histidine kinase, and the phosphohistidine is the substrate for the response regulator CheY, which catalyzes the transfer of the phosphoryl group to a conserved aspartate. The resulting CheY-P can interact with the switch mechanism in the motor. This interaction causes a change in behavior, such as in direction or speed of rotation of flagella.

## Interactions and regulation (reference wiring, genes placed by orthology)
ToN1_36400 [cheA] activates cheY, ToN1_36350 [cheB] and ToN1_36360 [cheV]/ToN1_36370 [cheV] by phosphorylation.
ToN1_36350 [cheB] activates and inhibits ToN1_03660 [mcp] group (ToN1_03660 [mcp], ToN1_08750 [mcp], ToN1_10380 [mcp], ToN1_10920 [mcp], ToN1_19030 [mcp], ToN1_23370 [mcp], ToN1_23870 [mcp], ToN1_24000 [mcp], ToN1_27070 [mcp], ToN1_36150 [mcp], ToN1_38340 [mcp], ToN1_40270 [mcp], ToN1_46990 [mcp]) by demethylation.
ToN1_03660 [mcp] group activates ToN1_36400 [cheA].
cheY acts indirectly on the complex of fliN + fliM + fliG.
The complex of fliN + fliM + fliG acts indirectly on the complex of motA1/motA2 + motB1/motB2.
ToN1_36340 [cheR] activates and inhibits ToN1_03660 [mcp] group by methylation.
ToN1_36390 [cheZ] inhibits cheY by dephosphorylation.
fliN inhibits cheY by dephosphorylation.
D-Ribose activates rbsB.

## Genes
ToN1_03660: Chemotaxis methyl-accepting receptor family protein, Tar-related [K03406]
ToN1_08750: Methyl-accepting chemotaxis protein (MCP) [K03406]
ToN1_10380: Putative methyl-accepting chemotaxis protein [K03406]
ToN1_10920: Methyl-accepting chemotaxis protein [K03406]
ToN1_19030: Chemotaxis methyl-accepting receptor family protein [K03406]
ToN1_23370: Putative methyl-accepting chemotaxis protein [K03406]
ToN1_23870: Methyl-accepting chemotaxis protein [K03406]
ToN1_24000: Methyl-accepting chemotaxis sensory transducer, single cache domain-containing [K03406]
ToN1_27070: Methyl-accepting chemotaxis protein [K03406]
ToN1_36150: Putative methyl-accepting chemotaxis protein [K03406]
ToN1_38340: putative methyl-accepting chemotaxis protein [K03406]
ToN1_40270: Putative methyl-accepting chemotaxis protein [K03406]
ToN1_46990: Methyl-accepting chemotaxis protein [K03406]
rbsB (ToN1_43770): Ribose ABC transporter, periplasmic ribose-binding protein [K10439]
ToN1_36400: Chemotaxis protein, CheA [K03407; EC 2.7.13.3]
cheY (ToN1_36380): Chemotaxis protein CheY [K03413]
ToN1_36390: Chemotaxis protein, CheZ [K03414]
ToN1_36350: Protein-glutamate methylesterase [K03412; EC 3.1.1.61, 3.5.1.44]
ToN1_36360: Chemotaxis protein CheV-like [K03415]
ToN1_36370: Chemotaxis protein CheV-like [K03415]
ToN1_36340: Chemotaxis receptor methyltransferase [K00575; EC 2.1.1.80]
fliG (ToN1_40050): Flagellar motor switch protein [K02410]
fliM (ToN1_39990): Flagellar motor switch protein [K02416]
fliN (ToN1_39980): Flagellar motor switch protein [K02417]
motA1 (ToN1_14790): Flagellar motor protein [K02556]
motA2 (ToN1_36320): Flagellar motor protein [K02556]
motB1 (ToN1_14780): Flagellar motor protein [K02557]
motB2 (ToN1_36330): Flagellar motor protein [K02557]

## Compounds on the reference map, across all species
L-Aspartate; Dipeptide; D-Ribose; D-Galactose; Maltose; Serine

## Related pathways
Flagellar assembly
